Glycerol degradation via glycerol kinase pathway in Longispora fulva

Class: Polyol metabolism. Proteins placed by automatic annotation (unreviewed entries).

Sub-pathway: sn-glycerol 3-phosphate from glycerol
Step 1 of 1: glycerol kinase (EC 2.7.1.30). Genes: glpK (IW245_007147, A0A8J7H420)
  glycerol + ATP = sn-glycerol 3-phosphate + ADP + H(+) [RHEA:21644]
